Organism: Carica papaya
Source: MapMan bin assignment (PLAZA 5.0)

Genes assigned to this bin (1):
- Cpa.g.sc19.212

MapMan bin: Protein biosynthesis > ribosome biogenesis > small ribosomal subunit (SSU) > SSU processome > pre-40S ribosomal subunit nuclear assembly > assembly factor (Rrp9/YAO1)
Identifier: 17.1.3.2.1.8
Parent bin: Protein biosynthesis > ribosome biogenesis > small ribosomal subunit (SSU) > SSU processome > pre-40S ribosomal subunit nuclear assembly
